1-deoxy-D-xylulose 5-phosphate biosynthesis in Nocardia tenerifensis

Class: Metabolic intermediate biosynthesis. Proteins placed by automatic annotation (unreviewed entries).

Sub-pathway: 1-deoxy-D-xylulose 5-phosphate from D-glyceraldehyde 3-phosphate and pyruvate
Step 1 of 1: 1-deoxy-D-xylulose-5-phosphate synthase (EC 2.2.1.7). Genes: dxs (DFR70_12551, A0A318JRI2), dxs (DFR70_1011138, A0A318L0R6)
  D-glyceraldehyde 3-phosphate + pyruvate + H(+) = 1-deoxy-D-xylulose 5-phosphate + CO2 [RHEA:12605]
